Pathway: Histidine metabolism - Methanosarcina mangrovi
KEGG pathway mmaj00340
Organism: Methanosarcina mangrovi (Prokaryotes > Archaea > Methanobacteriota > Methanosarcina)
The steps and any description are KEGG's general ones. This genome's genes are matched to them by orthology.
Only part of this genome's gene assignments is listed here.
Class: Metabolism > Amino acid metabolism

## Reactions
  1-(5-Phospho-D-ribosyl)-ATP => Phosphoribosyl-AMP. 1-(5-Phospho-D-ribosyl)-ATP + H2O <=> Phosphoribosyl-AMP + Diphosphate (R04035, EC 3.6.1.31). Catalysed by phosphoribosyl-ATP pyrophosphohydrolase: hisE (ACSAZL_13815).
  3-(Imidazol-4-yl)-2-oxopropyl phosphate <=> L-Histidinol phosphate. L-Histidinol phosphate + 2-Oxoglutarate <=> 3-(Imidazol-4-yl)-2-oxopropyl phosphate + L-Glutamate (R03243, EC 2.6.1.9). Catalysed by histidinol-phosphate aminotransferase: hisC (ACSAZL_19985).
  L-Histidinol => L-Histidinal. L-Histidinol + NAD+ <=> L-Histidinal + NADH + H+ (R03012, EC 1.1.1.23). Catalysed by histidinol dehydrogenase: hisD (ACSAZL_04070).
  L-Histidinal => L-Histidine. L-Histidinal + H2O + NAD+ <=> L-Histidine + NADH + H+ (R01163, EC 1.1.1.23). Catalysed by histidinol dehydrogenase: hisD.
